Pyrroloquinoline quinone biosynthesis in Azomonas macrocytogenes

Class: Cofactor biosynthesis. Proteins placed by automatic annotation (unreviewed entries).

Member: pyrroloquinoline-quinone synthase (EC 1.3.3.11). Genes: pqqC (FHR87_002958, A0A839T614)
  6-(2-amino-2-carboxyethyl)-7,8-dioxo-1,2,3,4,7,8-hexahydroquinoline-2,4-dicarboxylate + 3 O2 = pyrroloquinoline quinone + 2 H2O2 + 2 H2O + H(+) [RHEA:10692]
Member: PqqA peptide cyclase (EC 1.21.98.4). Genes: pqqE (FHR87_002960, A0A839T6S1)
  [PQQ precursor protein] + S-adenosyl-L-methionine = E-Y cross-linked-[PQQ precursor protein] + 5'-deoxyadenosine + L-methionine + H(+) [RHEA:56836]
Other members. Genes: pqqB (FHR87_002957, A0A839T4S5), FHR87_002952 (A0A839T511), pqqD (FHR87_002959, A0A839T659)
